AGORA2 Parabacteroides distasonis ERR2230146: Cell wall biosynthesis
Organism: Parabacteroides distasonis ERR2230146
40 reactions and 27 genes.
Reactions are grouped by the subsystem they have in other AGORA2 strains.

reaction | equation | compartment | EC | gene rule | PMID
G1PACT: glucosamine-1-phosphate N-acetyltransferase | Acetyl-CoA + D-Glucosamine 1-phosphate => N-Acetyl-D-glucosamine 1-phosphate + CoA + H+ | cytoplasm | 2.3.1.157 | - | -
GLNSP1: glutamine synthetase (uaaAgld) | ATP + Ammonium + Undecaprenyl-diphospho-N-acetylmuramoyl-(N-acetylglucosamine)-L-alanyl-D-glutamyl-L-lysyl-D-alanyl-D-alanine => ADP + H+ + phosphate + Undecaprenyl-diphospho-N-acetylmuramoyl-(N-acetylglucosamine)-L-alanyl-D-glutaminyl-L-lysyl-D-alanyl-D-alanine | cytoplasm | 6.3.1.2 | ERR2230146.contigs.RAST.CDS.857 | -
PGAMT: phosphoglucosamine mutase | D-Glucosamine 1-phosphate <=> D-Glucosamine 6-phosphate | cytoplasm | 5.4.2.10 | ERR2230146.contigs.RAST.CDS.4341 | -
PGPGT: Polyglycerol-phosphate alpha-glucosyltransferase | Prenol-45n teichoic acid + 45 UDPglucose <=> 45 H+ + Prenol-45n teichoic acid-glucose substituted + 45 UDP | cytoplasm | - | ERR2230146.contigs.RAST.CDS.4564 | -
TDPDRE: DTDP-4-Dehydrorhamnose 3, 5-Epimerase | dTDP-4-dehydro-6-deoxy-alpha-D-glucose(2-) => dTDP-4-dehydro-6-deoxy-L-mannose(2-) | cytoplasm | 5.1.3.13 | ERR2230146.contigs.RAST.CDS.2478 or ERR2230146.contigs.RAST.CDS.210 or ERR2230146.contigs.RAST.CDS.1390 or ERR2230146.contigs.RAST.CDS.71 | -
TECA2S140: Myristoyl-lipoteichoic acid synthesis n=24 linked glucose substituted | Myristoyllipoteichoic acid (n=24), linked, unsubstituted + 24 UDPglucose <=> 24 H+ + Myristoyllipoteichoic acid (n=24), linked, glucose substituted + 24 UDP | cytoplasm | - | ERR2230146.contigs.RAST.CDS.4564 | -
TECA2S160: Palmitoyl-lipoteichoic acid synthesis n=24 linked glucose substituted | Palmitoyllipoteichoic acid (n=24), linked, unsubstituted + 24 UDPglucose <=> 24 H+ + Palmitoyllipoteichoic acid (n=24), linked, glucose substituted + 24 UDP | cytoplasm | - | ERR2230146.contigs.RAST.CDS.4564 | -
TECA2S180: Stearoyl-lipoteichoic acsd synthesis n=24 linked glucose substituted | Stearoyllipoteichoic acid (n=24), linked, unsubstituted + 24 UDPglucose <=> 24 H+ + Stearoyllipoteichoic acid (n=24), linked, glucose substituted + 24 UDP | cytoplasm | - | ERR2230146.contigs.RAST.CDS.4564 | -
TECA2SAI15: Anteisopentadecanoyl-lipoteichoic acid synthesis n=24 linked glucose substituted | Anteisopentadecanoyllipoteichoic acid (n=24), linked, unsubstituted + 24 UDPglucose <=> Anteisopentadecanoyllipoteichoic acid (n=24), linked, glucose substituted + 24 H+ + 24 UDP | cytoplasm | - | ERR2230146.contigs.RAST.CDS.4564 | -
TECA2SAI17: Anteisoheptadecanoyl-lipoteichoic acid synthesis n=24 linked glucose substituted | Anteisoheptadecanoyllipoteichoic acid (n=24), linked, unsubstituted + 24 UDPglucose <=> Anteisoheptadecanoyllipoteichoic acid (n=24), linked, glucose substituted + 24 H+ + 24 UDP | cytoplasm | - | ERR2230146.contigs.RAST.CDS.4564 | -
TECA2SI14: Isotetradecanoyl-lipoteichoic acid synthesis n=24 linked glucose substituted | Isotetradecanoyllipoteichoic acid (n=24), linked, unsubstituted + 24 UDPglucose <=> 24 H+ + Isotetradecanoyllipoteichoic acid (n=24), linked, glucose substituted + 24 UDP | cytoplasm | - | ERR2230146.contigs.RAST.CDS.4564 | -
TECA2SI15: Isopentadecanoyl-lipoteichoic acid synthesis n=24 linked glucose substituted | Isopentadecanoyllipoteichoic acid (n=24), linked, unsubstituted + 24 UDPglucose <=> 24 H+ + Isopentadecanoyllipoteichoic acid (n=24), linked, glucose substituted + 24 UDP | cytoplasm | - | ERR2230146.contigs.RAST.CDS.4564 | -
TECA2SI16: Isohexadecanoyl-lipoteichoic acid synthesis n=24 linked glucose substituted | Isohexadecanoyllipoteichoic acid (n=24), linked, unsubstituted + 24 UDPglucose <=> 24 H+ + Isohexadecanoyllipoteichoic acid (n=24), linked, glucose substituted + 24 UDP | cytoplasm | - | ERR2230146.contigs.RAST.CDS.4564 | -
TECA2SI17: Isoheptadecanoyl-lipoteichoic acid synthesis n=24 linked glucose substituted | Isoheptadecanoyllipoteichoic acid (n=24), linked, unsubstituted + 24 UDPglucose <=> 24 H+ + Isoheptadecanoyllipoteichoic acid (n=24), linked, glucose substituted + 24 UDP | cytoplasm | - | ERR2230146.contigs.RAST.CDS.4564 | -
TECA5S140: myristoyl-lipoteichoic acid synthesis (n=24), linked, N-acetylglucosamine substituted | Myristoyllipoteichoic acid (n=24), linked, unsubstituted + 24 UDP-N-acetyl-alpha-D-glucosamine(2-) <=> 24 H+ + Myristoyllipoteichoic acid (n=24), linked, N-acetyl-D-glucosamine + 24 UDP | cytoplasm | 2.7.8.- | ERR2230146.contigs.RAST.CDS.3542 or ERR2230146.contigs.RAST.CDS.221 or ERR2230146.contigs.RAST.CDS.1132 | -
TECA5S160: palmitoyl-lipoteichoic acid synthesis (n=24), linked, N-acetylglucosamine substituted | Palmitoyllipoteichoic acid (n=24), linked, unsubstituted + 24 UDP-N-acetyl-alpha-D-glucosamine(2-) <=> 24 H+ + Palmitoyllipoteichoic acid (n=24), linked, N-acetyl-D-glucosamine + 24 UDP | cytoplasm | 2.7.8.- | ERR2230146.contigs.RAST.CDS.221 or ERR2230146.contigs.RAST.CDS.1132 or ERR2230146.contigs.RAST.CDS.3542 | -
TECA5S180: stearoyl-lipoteichoic acid synthesis (n=24), linked, N-acetylglucosamine substituted | Stearoyllipoteichoic acid (n=24), linked, unsubstituted + 24 UDP-N-acetyl-alpha-D-glucosamine(2-) <=> 24 H+ + Stearoyllipoteichoic acid (n=24), linked, N-acetyl-D-glucosamine + 24 UDP | cytoplasm | 2.7.8.- | ERR2230146.contigs.RAST.CDS.3542 or ERR2230146.contigs.RAST.CDS.1132 or ERR2230146.contigs.RAST.CDS.221 | -
TECA5SAI15: anteisopentadecanoyl-lipoteichoic acid synthesis (n=24), linked, N-acetylglucosamine substituted | Anteisopentadecanoyllipoteichoic acid (n=24), linked, unsubstituted + 24 UDP-N-acetyl-alpha-D-glucosamine(2-) <=> Anteisopentadecanoyllipoteichoic acid (n=24), linked, N-acetyl-D-glucosamine + 24 H+ + 24 UDP | cytoplasm | 2.7.8.- | ERR2230146.contigs.RAST.CDS.3542 or ERR2230146.contigs.RAST.CDS.1132 or ERR2230146.contigs.RAST.CDS.221 | -
TECA5SAI17: anteisoheptadecanoyl-lipoteichoic acid synthesis (n=24), linked, N-acetylglucosamine substituted | Anteisoheptadecanoyllipoteichoic acid (n=24), linked, unsubstituted + 24 UDP-N-acetyl-alpha-D-glucosamine(2-) <=> Anteisoheptadecanoyllipoteichoic acid (n=24), linked, N-acetyl-D-glucosamine + 24 H+ + 24 UDP | cytoplasm | 2.7.8.- | ERR2230146.contigs.RAST.CDS.1132 or ERR2230146.contigs.RAST.CDS.221 or ERR2230146.contigs.RAST.CDS.3542 | -
TECA5SI14: isotetradecanoyl-lipoteichoic acid synthesis (n=24), linked, N-acetylglucosamine substituted | Isotetradecanoyllipoteichoic acid (n=24), linked, unsubstituted + 24 UDP-N-acetyl-alpha-D-glucosamine(2-) <=> 24 H+ + Isotetradecanoyllipoteichoic acid (n=24), linked, N-acetyl-D-glucosamine + 24 UDP | cytoplasm | 2.7.8.- | ERR2230146.contigs.RAST.CDS.221 or ERR2230146.contigs.RAST.CDS.1132 or ERR2230146.contigs.RAST.CDS.3542 | -
TECA5SI15: isopentadecanoyl-lipoteichoic acid synthesis (n=24), linked, N-acetylglucosamine substituted | Isopentadecanoyllipoteichoic acid (n=24), linked, unsubstituted + 24 UDP-N-acetyl-alpha-D-glucosamine(2-) <=> 24 H+ + Isopentadecanoyllipoteichoic acid (n=24), linked, N-acetyl-D-glucosamine + 24 UDP | cytoplasm | 2.7.8.- | ERR2230146.contigs.RAST.CDS.3542 or ERR2230146.contigs.RAST.CDS.1132 or ERR2230146.contigs.RAST.CDS.221 | -
TECA5SI16: isohexadecanoyl-lipoteichoic acid synthesis (n=24), linked, N-acetylglucosamine substituted | Isohexadecanoyllipoteichoic acid (n=24), linked, unsubstituted + 24 UDP-N-acetyl-alpha-D-glucosamine(2-) <=> 24 H+ + Isohexadecanoyllipoteichoic acid (n=24), linked, N-acetyl-D-glucosamine + 24 UDP | cytoplasm | 2.7.8.- | ERR2230146.contigs.RAST.CDS.3542 or ERR2230146.contigs.RAST.CDS.221 or ERR2230146.contigs.RAST.CDS.1132 | -
TECA5SI17: isoheptadecanoyl-lipoteichoic acid synthesis (n=24), linked, N-acetylglucosamine substituted | Isoheptadecanoyllipoteichoic acid (n=24), linked, unsubstituted + 24 UDP-N-acetyl-alpha-D-glucosamine(2-) <=> 24 H+ + Isoheptadecanoyllipoteichoic acid (n=24), linked, N-acetyl-D-glucosamine + 24 UDP | cytoplasm | 2.7.8.- | ERR2230146.contigs.RAST.CDS.3542 or ERR2230146.contigs.RAST.CDS.221 or ERR2230146.contigs.RAST.CDS.1132 | -
TEICH45: teichuronic acid n=45 unlinked GalNAc-GlcA repeated | 45 UDP-N-acetyl-D-galactosamine(2-) + 45 UDP-D-glucuronate <=> 45 H+ + teichuronic acid (GlcA + GalNac, 45 repeating unit) + 45 UDP + 45 UMP | cytoplasm | - | ERR2230146.contigs.RAST.CDS.1924 and (ERR2230146.contigs.RAST.CDS.4248 or ERR2230146.contigs.RAST.CDS.1565 or ERR2230146.contigs.RAST.CDS.1384) and unknown genes and ERR2230146.contigs.RAST.CDS.1336 | -
UAPGR: UDP-N-acetylenolpyruvoylglucosamine reductase | H+ + NADPH + UDP-N-acetyl-3-O-(1-carboxyvinyl)-D-glucosamine => NADP+ + UDP-N-acetylmuramate | cytoplasm | 1.1.1.158 | ERR2230146.contigs.RAST.CDS.98 | -
UAMAS: UDP-N-acetylmuramoyl-L-alanine synthetase | L-alanine + ATP + UDP-N-acetylmuramate => ADP + H+ + phosphate + UDP-N-acetylmuramoyl-L-alanine | cytoplasm | 6.3.2.8 | ERR2230146.contigs.RAST.CDS.3473 | -
UAMAGS: UDP-N-acetylmuramoyl-L-alanyl-D-glutamate synthetase | ATP + D-Glutamate + UDP-N-acetylmuramoyl-L-alanine => ADP + H+ + phosphate + UDP-N-acetylmuramoyl-L-alanyl-D-glutamate | cytoplasm | 6.3.2.9 | ERR2230146.contigs.RAST.CDS.3476 | -
UAAGDS: UDP-N-acetylmuramoyl-L-alanyl-D-glutamyl-meso-2,6-diaminopimelate synthetase | meso-2,6-Diaminoheptanedioate + ATP + UDP-N-acetylmuramoyl-L-alanyl-D-glutamate => ADP + H+ + phosphate + UDP-N-acetylmuramoyl-L-alanyl-D-gamma-glutamyl-meso-2,6-diaminopimelate | cytoplasm | 6.3.2.13 | ERR2230146.contigs.RAST.CDS.3478 | -
UGMDDS: UDP-N-acetylmuramoyl-L-alanyl-D-glutamyl-meso-2,6-diaminopimeloyl-D-alanyl-D-alanine synthetase | D-Alanyl-D-alanine + ATP + UDP-N-acetylmuramoyl-L-alanyl-D-gamma-glutamyl-meso-2,6-diaminopimelate => ADP + H+ + phosphate + UDP-N-acetylmuramoyl-L-alanyl-D-glutamyl-meso-2,6-diaminopimeloyl-D-alanyl-D-alanine | cytoplasm | 6.3.2.15 | - | -
PAPPT3: phospho-N-acetylmuramoyl-pentapeptide-transferase (meso-2,6-diaminopimelate) | Undecaprenyl phosphate + UDP-N-acetylmuramoyl-L-alanyl-D-glutamyl-meso-2,6-diaminopimeloyl-D-alanyl-D-alanine => Undecaprenyl-diphospho-N-acetylmuramoyl-L-alanyl-D-glutamyl-meso-2,6-diaminopimeloyl-D-alanyl-D-alanine + UMP | cytoplasm | 2.7.8.13 | ERR2230146.contigs.RAST.CDS.3477 | -
UAGPT3: UDP-N-acetylglucosamine-N-acetylmuramyl-(pentapeptide)pyrophosphoryl-undecaprenol N-acetylglucosamine transferase | UDP-N-acetyl-alpha-D-glucosamine(2-) + Undecaprenyl-diphospho-N-acetylmuramoyl-L-alanyl-D-glutamyl-meso-2,6-diaminopimeloyl-D-alanyl-D-alanine => H+ + Undecaprenyl-diphospho-N-acetylmuramoyl-(N-acetylglucosamine)-L-ala-D-glu-meso-2,6-diaminopimeloyl-D-ala-D-ala + UDP | cytoplasm | 2.4.1.227 | ERR2230146.contigs.RAST.CDS.3474 | -
GLNSP3: glutamine synthetase (uaagmda) | ATP + Ammonium + Undecaprenyl-diphospho-N-acetylmuramoyl-(N-acetylglucosamine)-L-ala-D-glu-meso-2,6-diaminopimeloyl-D-ala-D-ala => ADP + H+ + phosphate + Undecaprenyl-diphospho-N-acetylmuramoyl-(N-acetylglucosamine)-L-alanyl-D-glutaminyl-meso-2,6-diaminopimeloyl-D-alanyl-D-alanine | cytoplasm | 6.3.1.2 | ERR2230146.contigs.RAST.CDS.857 | -
PEPGLY: Peptidoglycan subunit synthesis | Peptidoglycan polymer (n-1 subunits) + H+ + Undecaprenyl-diphospho-N-acetylmuramoyl-(N-acetylglucosamine)-L-ala-D-glu-meso-2,6-diaminopimeloyl-D-ala-D-ala => Peptidoglycan polymer (n subunits) + CO2 + Undecaprenyl diphosphate | cytoplasm | - | ERR2230146.contigs.RAST.CDS.4612 or ERR2230146.contigs.RAST.CDS.2592 | -
UDCPDP: undecaprenyl-diphosphatase | H2O + Undecaprenyl diphosphate => H+ + phosphate + Undecaprenyl phosphate | cytoplasm | 3.6.1.27 | ERR2230146.contigs.RAST.CDS.3082 | -
ACGAMT: UDP-N-acetylglucosamine:undecaprenylphosphate N-acetylglucosamine -1-phosphate transferase | UDP-N-acetyl-alpha-D-glucosamine(2-) + Undecaprenyl phosphate => UMP + Undecaprenyl diphospho N-acetyl-glucosamine | cytoplasm | 2.7.8.33 | ERR2230146.contigs.RAST.CDS.3542 or ERR2230146.contigs.RAST.CDS.1132 or ERR2230146.contigs.RAST.CDS.221 | -
PAPPT2: phospho-N-acetylmuramoyl-pentapeptide-transferase (gamma-glutamate) | UDP-N-acetylmuramoyl-L-alanyl-gamma-D-glutamyl-L-lysyl-D-alanyl-D-alanine + Undecaprenyl phosphate => Undecaprenyl-diphospho-N-acetylmuramoyl-L-alanyl-gamma-D-glutamyl-L-lysyl-D-alanyl-D-alanine + UMP | cytoplasm | 2.7.8.13 | ERR2230146.contigs.RAST.CDS.3477 | -
UAGPT2: UDP-N-acetylglucosamine-N-acetylmuramyl-(pentapeptide)pyrophosphoryl-undecaprenol N-acetylglucosamine transferase | Undecaprenyl-diphospho-N-acetylmuramoyl-L-alanyl-gamma-D-glutamyl-L-lysyl-D-alanyl-D-alanine + UDP-N-acetyl-alpha-D-glucosamine(2-) => H+ + Undecaprenyl-diphospho-N-acetylmuramoyl-(N-acetylglucosamine)-L-alanyl-gamma-D-glutamyl-L-lysyl-D-alanyl-D-alanine + UDP | cytoplasm | 2.4.1.227 | ERR2230146.contigs.RAST.CDS.3474 | -
GLNSP2: glutamine synthetase (uaaGgla) | ATP + Ammonium + Undecaprenyl-diphospho-N-acetylmuramoyl-(N-acetylglucosamine)-L-alanyl-gamma-D-glutamyl-L-lysyl-D-alanyl-D-alanine => ADP + H+ + phosphate + Undecaprenyl-diphospho-N-acetylmuramoyl-(N-acetylglucosamine)-L-alanyl-D-isoglutaminyl-L-lysyl-D-alanyl-D-alanine | cytoplasm | 6.3.1.2 | ERR2230146.contigs.RAST.CDS.857 | -
UDCPDPS: Undecaprenyl diphosphate synthase | Farnesyl diphosphate + 8 Isopentenyl diphosphate => 8 Diphosphate + Undecaprenyl diphosphate | cytoplasm | 2.5.1.31 | ERR2230146.contigs.RAST.CDS.2281 or ERR2230146.contigs.RAST.CDS.2822 | -
URFGTT | 2-Octaprenyl-6-methoxy-1,4-benzoquinone + S-Adenosyl-L-methionine => 2-Octaprenyl-3-methyl-6-methoxy-1,4-benzoquinone + S-Adenosyl-L-homocysteine + H+ | cytoplasm | 2.1.1.- | ERR2230146.contigs.RAST.CDS.3001 | -

Genes: ERR2230146.contigs.RAST.CDS.3542, ERR2230146.contigs.RAST.CDS.1132, ERR2230146.contigs.RAST.CDS.221, ERR2230146.contigs.RAST.CDS.857, ERR2230146.contigs.RAST.CDS.3477, ERR2230146.contigs.RAST.CDS.4612, ERR2230146.contigs.RAST.CDS.2592, ERR2230146.contigs.RAST.CDS.4341, ERR2230146.contigs.RAST.CDS.4564, ERR2230146.contigs.RAST.CDS.2478, ERR2230146.contigs.RAST.CDS.210, ERR2230146.contigs.RAST.CDS.1390, ERR2230146.contigs.RAST.CDS.71, ERR2230146.contigs.RAST.CDS.1924, ERR2230146.contigs.RAST.CDS.4248, ERR2230146.contigs.RAST.CDS.1565, ERR2230146.contigs.RAST.CDS.1384, ERR2230146.contigs.RAST.CDS.1336, ERR2230146.contigs.RAST.CDS.3478, ERR2230146.contigs.RAST.CDS.3474, ERR2230146.contigs.RAST.CDS.3476, ERR2230146.contigs.RAST.CDS.3473, ERR2230146.contigs.RAST.CDS.98, ERR2230146.contigs.RAST.CDS.3082, ERR2230146.contigs.RAST.CDS.2281, ERR2230146.contigs.RAST.CDS.2822, ERR2230146.contigs.RAST.CDS.3001